N-acetylneuraminate metabolism in Casuarius casuarius

Class: Amino-sugar metabolism. Proteins placed by automatic annotation (unreviewed entries).

Member: N-acylneuraminate cytidylyltransferase (EC 2.7.7.43). Genes: Cmas (CASCAS_R10322, A0A7K8N2P3)
  an N-acylneuraminate + CTP = a CMP-N-acyl-beta-neuraminate + diphosphate [RHEA:11344]
